One subsystem of Proqueforti (Penicillium-GEMs), a genome-scale metabolic model of Penicillium roqueforti: 4 reactions and 5 genes.
The model file names no subsystems; reactions are grouped by the subsystem or pathway that their identifiers have in BiGG, VMH, KEGG or MetaCyc, so a group may be only a fragment of its pathway.

- L-rhamnofuranose + NAD+ -> L-rhamnono-1,4-lactone + H+ + NADH in the CCO-CYTOSOL. no name ENZRXN-18728, encoded by LCP9604111_745.
- H2O + L-rhamnono-1,4-lactone -> H+ + L-rhamnonate in the CCO-CYTOSOL. no name ENZRXN-18747, encoded by PROQFM164_S02g001113.
- L-rhamnonate -> 2-dehydro-3-deoxy-L-rhamnonate + H2O in the CCO-CYTOSOL. no name ENZRXN-18748, encoded by LCP9604111_746.
- 2-dehydro-3-deoxy-L-rhamnonate <-> (S)-lactaldehyde + pyruvate in the CCO-CYTOSOL. no name ENZRXN-18752, encoded by PROQFM164_S01g003285 or LCP9604111_6502.

Genes: LCP9604111_745, PROQFM164_S01g003285, LCP9604111_6502, LCP9604111_746, PROQFM164_S02g001113

Subsystem: L-rhamnose degradation II